Tetrahydrofolate biosynthesis in Celeribacter halophilus

Class: Cofactor biosynthesis. Proteins placed by automatic annotation (unreviewed entries).

Sub-pathway: 7,8-dihydrofolate from 2-amino-4-hydroxy-6-hydroxymethyl-7,8-dihydropteridine diphosphate and 4-aminobenzoate
Step 1 of 2: dihydropteroate synthase (EC 2.5.1.15). Genes: SAMN04488138_101241 (A0A1I3N152)
  (7,8-dihydropterin-6-yl)methyl diphosphate + 4-aminobenzoate = 7,8-dihydropteroate + diphosphate [RHEA:19949]
Step 2 of 2: tetrahydrofolate synthase (EC 6.3.2.17); dihydrofolate synthase (EC 6.3.2.12). Genes: SAMN04488138_107112 (A0A1I3SZ28)
  (6S)-5,6,7,8-tetrahydrofolyl-(gamma-L-Glu)(n) + L-glutamate + ATP = (6S)-5,6,7,8-tetrahydrofolyl-(gamma-L-Glu)(n+1) + ADP + phosphate + H(+) [RHEA:10580]
  7,8-dihydropteroate + L-glutamate + ATP = 7,8-dihydrofolate + ADP + phosphate + H(+) [RHEA:23584]
  (6R)-5,10-methylenetetrahydrofolyl-(gamma-L-Glu)(n) + L-glutamate + ATP = (6R)-5,10-methylenetetrahydrofolyl-(gamma-L-Glu)(n+1) + ADP + phosphate + H(+) [RHEA:51912]
  10-formyltetrahydrofolyl-(gamma-L-Glu)(n) + L-glutamate + ATP = 10-formyltetrahydrofolyl-(gamma-L-Glu)(n+1) + ADP + phosphate + H(+) [RHEA:51904]

Sub-pathway: 5,6,7,8-tetrahydrofolate from 7,8-dihydrofolate
Step 1 of 1: dihydrofolate reductase (EC 1.5.1.3). Genes: SAMN04488138_101143 (A0A1I3MTY3)
  (6S)-5,6,7,8-tetrahydrofolate + NADP(+) = 7,8-dihydrofolate + NADPH + H(+) [RHEA:15009]

Not placed at a step:
Other members. Genes: SAMN04488138_10747 (A0A1I3SSQ2)
